Organism: Deinococcus budaensis. Proteins placed by automatic annotation (unreviewed entries).

Sub-pathway: L-tryptophan from chorismate
Step 1 of 5: anthranilate synthase (EC 4.1.3.27). Genes: trpE (HNQ09_000663, A0A7W8GCW9)
  chorismate + L-glutamine = anthranilate + pyruvate + L-glutamate + H(+) [RHEA:21732]
Step 2 of 5: anthranilate phosphoribosyltransferase (EC 2.4.2.18). Genes: trpD (HNQ09_000660, A0A7W8GDA7)
  N-(5-phospho-beta-D-ribosyl)anthranilate + diphosphate = 5-phospho-alpha-D-ribose 1-diphosphate + anthranilate [RHEA:11768]
Step 3 of 5: phosphoribosylanthranilate isomerase (EC 5.3.1.24). Genes: trpF (HNQ09_003600, A0A7W8GIA3)
  N-(5-phospho-beta-D-ribosyl)anthranilate = 1-(2-carboxyphenylamino)-1-deoxy-D-ribulose 5-phosphate [RHEA:21540]
Step 4 of 5: indole-3-glycerol-phosphate synthase (EC 4.1.1.48). Genes: HNQ09_002739 (A0A7W8GGM4)
  1-(2-carboxyphenylamino)-1-deoxy-D-ribulose 5-phosphate + H(+) = (1S,2R)-1-C-(indol-3-yl)glycerol 3-phosphate + CO2 + H2O [RHEA:23476]
Step 5 of 5: tryptophan synthase (EC 4.2.1.20). Genes: trpB (HNQ09_000517, A0A7W8GCM1), trpA (HNQ09_000516, A0A7W8GCU4)
  (1S,2R)-1-C-(indol-3-yl)glycerol 3-phosphate + L-serine = D-glyceraldehyde 3-phosphate + L-tryptophan + H2O [RHEA:10532]

Pathway: L-tryptophan biosynthesis (amino-acid biosynthesis) in Deinococcus budaensis.
